L-arabinan degradation in Pedobacter metabolipauper

Class: Glycan metabolism. Proteins placed by automatic annotation (unreviewed entries).

Other members. Genes: ATK78_3434 (A0A4R6SV50)
